Acetyl-CoA biosynthesis in Sulfurimonas crateris

Class: Metabolic intermediate biosynthesis. Proteins placed by automatic annotation (unreviewed entries).

Sub-pathway: acetyl-CoA from acetate
Step 1 of 2: acetate kinase (EC 2.7.2.1). Genes: ackA (FCU45_00625, A0A4U2Z9D5)
  acetate + ATP = acetyl phosphate + ADP [RHEA:11352]
Step 2 of 2: phosphate acetyltransferase (EC 2.3.1.8). Genes: FCU45_00630 (A0A4U2Z9J0)
  acetyl-CoA + phosphate = acetyl phosphate + CoA [RHEA:19521]
